Organism: Steinernema carpocapsae. Proteins placed by automatic annotation (unreviewed entries).

Sub-pathway: N-acetyl-alpha-D-glucosamine 1-phosphate from alpha-D-glucosamine 6-phosphate (route I)
Step 1 of 2: glucosamine-phosphate N-acetyltransferase (EC 2.3.1.4). Genes: L596_030865 (A0A4U5LNE2)
  D-glucosamine 6-phosphate + acetyl-CoA = N-acetyl-D-glucosamine 6-phosphate + CoA + H(+) [RHEA:10292]
Step 2 of 2: phosphoacetylglucosamine mutase (EC 5.4.2.3). Genes: L596_005748 (A0A4U8V008)
  N-acetyl-alpha-D-glucosamine 1-phosphate = N-acetyl-D-glucosamine 6-phosphate [RHEA:23804]

Pathway: UDP-N-acetyl-alpha-D-glucosamine biosynthesis (nucleotide-sugar biosynthesis) in Steinernema carpocapsae.
